Citric Acid Cycle in Bacillus beveridgei MLTeJB
Subsystem of EMBL GEMs Bacillus beveridgei MLTeJB, a genome-scale metabolic model of Bacillus beveridgei MLTeJB. It holds 11 reactions and 18 genes.
The model file names no subsystems; reactions are grouped by the subsystem or pathway that their identifiers have in BiGG, VMH, KEGG or MetaCyc, so a group may be only a fragment of its pathway.

reaction | equation | compartment | EC | gene rule | PMID
Fumarase | Fumarate + H2O ⇌ L-Malate | cytosol | 4.2.1.2 | WP_069364921.1 or (WP_069365530.1 and WP_069365531.1) | -
Malate dehydrogenase | L-Malate + NAD+ ⇌ H+ + NADH + Oxaloacetate | cytosol | 1.1.1.37 | WP_069364372.1 | -
Citrate synthase | Acetyl-CoA + H2O + Oxaloacetate → Citrate + CoA + H+ | cytosol | 2.3.3.3 | WP_069364370.1 | -
Aconitase | Citrate ⇌ Isocitrate | cytosol | 4.2.1.3 | WP_069365087.1 | -
Aconitase (half-reaction B, Isocitrate hydro-lyase) | Cis-Aconitate + H2O ⇌ Isocitrate | cytosol | 4.2.1.3 | WP_069363973.1 | -
Isocitrate dehydrogenase (NADP) | Isocitrate + NADP+ ⇌ 2-Oxoglutarate + CO2 + NADPH | cytosol | 1.1.1.42 | WP_069364371.1 | -
2-Oxogluterate dehydrogenase | 2-Oxoglutarate + CoA + NAD+ → CO2 + NADH + Succinyl-CoA | cytosol | 2.3.1.61 | WP_069364928.1 and WP_069364929.1 and WP_069365314.1 | -
Succinyl-CoA synthetase (ADP-forming) | ATP + CoA + Succinate ⇌ ADP + Phosphate + Succinyl-CoA | cytosol | 6.2.1.5 | WP_069365208.1 and WP_069365209.1 | -
Aconitase (half-reaction A, Citrate hydro-lyase) | Citrate ⇌ Cis-Aconitate + H2O | cytosol | 4.2.1.3 | WP_069363973.1 | -
Malate dehydrogenase (ubiquinone 8 as acceptor) | L-Malate + Ubiquinone-8 → Oxaloacetate + Ubiquinol-8 | cytosol | - | WP_069363620.1 | -
Succinate dehydrogenase | FADH2 + Fumarate → FAD + Succinate | cytosol | 1.3.5.1 | WP_069366661.1 or (WP_069364420.1 and WP_069364421.1 and WP_069364422.1) | -

Genes: WP_069365087.1, WP_069363973.1, WP_069364928.1, WP_069364929.1, WP_069365314.1, WP_069364370.1, WP_069364921.1, WP_069365530.1, WP_069365531.1, WP_069364371.1, WP_069364372.1, WP_069363620.1, WP_069366661.1, WP_069364420.1, WP_069364421.1, WP_069364422.1, WP_069365208.1, WP_069365209.1